Organism: Streptococcus cuniculipharyngis. Proteins placed by automatic annotation (unreviewed entries).

Other members. Genes: argR (FRX57_03880, A0A5C5SB17)

Pathway: L-arginine biosynthesis (amino-acid biosynthesis) in Streptococcus cuniculipharyngis.
